CTP biosynthesis via de novo pathway in Pseudoalteromonas peptidolytica F12-50-A1

Class: Pyrimidine metabolism. Proteins placed by automatic annotation (unreviewed entries).

Sub-pathway: UDP from UMP (UMPK route)
Step 1 of 1: UMP kinase (EC 2.7.4.22). Genes: pyrH (PPEP_a0855, A0A8I0MV14)
  UMP + ATP = UDP + ADP [RHEA:24400]

Sub-pathway: CTP from UDP
Step 2 of 2: CTP synthase (glutamine hydrolyzing) (EC 6.3.4.2). Genes: pyrG (PPEP_a3079, A0A8I0T534)
  UTP + L-glutamine + ATP + H2O = CTP + L-glutamate + ADP + phosphate + 2 H(+) [RHEA:26426]
  L-glutamine + H2O = L-glutamate + NH4(+) [RHEA:15889]
  UTP + NH4(+) + ATP = CTP + ADP + phosphate + 2 H(+) [RHEA:16597]
